# Nucleotide metabolism > pyrimidines > de novo biosynthesis > UMP synthase

Organism: Oryza sativa ssp. indica
Source: MapMan bin assignment (PLAZA 5.0)

Genes assigned to this bin (2):
- OsR498G0102705300.01
- OsR498G0102704900.01

Identifier: 6.2.1.5
Parent bin: Nucleotide metabolism > pyrimidines > de novo biosynthesis
